# Predicted complex LONRF3-PRDM11
Organism: Homo sapiens
Complex Portal accession: CPX-13072

Components:
- LONRF3 (LON peptidase N-terminal domain and RING finger protein 3, UniProt Q496Y0)
- PRDM11 (PR domain-containing protein 11, UniProt Q9NQV5)

hu.MAP: huMAP3_04132.1
Evidence: machine learning method evidence used in automatic assertion (ECO:0008004)